Pyridoxal phosphate biosynthesis in Croceicoccus marinus E4A9

Genome GCF_001661675.2 (Alphaproteobacteria); 5 of 8 orthologous groups present.

- PdxB, 4-phosphoerythronate dehydrogenase (COG1052; EC 1.1.1.290): A9D14_RS03310 (WP_066848128.1, 339 aa), A9D14_RS05235 (WP_066843620.1, 338 aa), A9D14_RS19175 (WP_066850939.1, 335 aa)
  4-phospho-D-erythronate + NAD(+) = (R)-3-hydroxy-2-oxo-4-phosphooxybutanoate + NADH + H(+)
- dxs, Deoxyxylulose-5-phosphate synthase (COG1154; EC 2.2.1.7): A9D14_RS12780 (WP_066847086.1, 645 aa)
  D-glyceraldehyde 3-phosphate + pyruvate + H(+) = 1-deoxy-D-xylulose 5-phosphate + CO2
- pdxA, 4-hydroxy-L-threonine phosphate dehydrogenase PdxA (COG1995; EC 1.1.1.262): A9D14_RS11120 (WP_066846409.1, 339 aa)
  4-(phosphooxy)-L-threonine + NAD(+) = 3-amino-2-oxopropyl phosphate + CO2 + NADH
- pdxJ, Pyridoxine 5'-phosphate synthase PdxJ (COG0854; EC 2.6.99.2): A9D14_RS09020 (WP_083987813.1, 243 aa)
  3-amino-2-oxopropyl phosphate + 1-deoxy-D-xylulose 5-phosphate = pyridoxine 5'-phosphate + phosphate + 2 H2O + H(+)
- pdxH, Pyridoxine/pyridoxamine 5'-phosphate oxidase (COG0259; EC 1.4.3.5): A9D14_RS13795 (WP_066847555.1, 208 aa)
  (1) pyridoxamine 5'-phosphate + O2 + H2O = pyridoxal 5'-phosphate + H2O2 + NH4(+). (2) pyridoxine 5'-phosphate + O2 = pyridoxal 5'-phosphate + H2O2
Not found in this genome: pdxK (COG2240), SNZ1 (COG0214), SNZ2 (COG0311)
